# Basal transcription factors - Leptonychotes weddellii (Weddell seal)
KEGG pathway lww03022
Organism: Leptonychotes weddellii (Weddell seal) (Eukaryotes > Animals > Mammals > Carnivora)
Derived from the reference map by orthology, which does not show that the pathway is active here.
Class: Genetic Information Processing > Transcription

Genes
* CDK7 (102743094): cyclin-dependent kinase 7 isoform X1 [K02202; EC 2.7.11.22, 2.7.11.23]
* TBP (102732109): transcription initiation factor TFIID TATA-box-binding protein [K03120]
* TBPL1 (102736618): transcription initiation factor TFIID TATA-box-binding protein [K03120]
* TBPL2 (102740391): transcription initiation factor TFIID TATA-box-binding protein [K03120]
* GTF2I (102734999): transcription initiation factor TFII-I [K03121]
* GTF2A1L (102738221): transcription initiation factor TFIIA large subunit [K03122]
* GTF2A2 (102744041): transcription initiation factor TFIIA small subunit [K03123]
* GTF2B (102740400): transcription initiation factor TFIIB [K03124]
* TAF1 (102733257): transcription initiation factor TFIID subunit 1 [K03125; EC 2.3.1.48, 2.7.11.1]
* TAF12 (102748983): transcription initiation factor TFIID subunit 12 [K03126]
* TAF13 (102746598): transcription initiation factor TFIID subunit 13 [K03127]
* TAF2 (102732919): transcription initiation factor TFIID subunit 2 [K03128]
* TAF4 (102728356): transcription initiation factor TFIID subunit 4 [K03129]
* TAF4B (102733511): transcription initiation factor TFIID subunit 4 [K03129]
* TAF5 (102730261): transcription initiation factor TFIID subunit 5 [K03130]
* TAF5L (102742408): transcription initiation factor TFIID subunit 5 [K03130]
* TAF6L (102730314): transcription initiation factor TFIID subunit 6 [K03131]
* TAF6 (102745651): transcription initiation factor TFIID subunit 6 [K03131]
* TAF7L (102736897): transcription initiation factor TFIID subunit 7 [K03132]
* TAF7 (102738368): transcription initiation factor TFIID subunit 7 [K03132]
* TAF10 (102743696): transcription initiation factor TFIID subunit 10 [K03134]
* TAF11 (102750927): transcription initiation factor TFIID subunit 11 [K03135]
* GTF2E1 (102750708): transcription initiation factor TFIIE subunit alpha [K03136]
* GTF2E2 (102742369): transcription initiation factor TFIIE subunit beta [K03137]
* GTF2F1 (102736427): transcription initiation factor TFIIF subunit alpha [K03138]
* GTF2F2 (102733765): transcription initiation factor TFIIF subunit beta [K03139; EC 5.6.2.-]
* GTF2H1 (102739739): transcription initiation factor TFIIH subunit 1 [K03141]
* GTF2H2 (102740793): transcription initiation factor TFIIH subunit 2 [K03142]
* GTF2H3 (102735578): transcription initiation factor TFIIH subunit 3 [K03143]
* GTF2H4 (102741019): transcription initiation factor TFIIH subunit 4 [K03144]
* CCNH (102730804): cyclin H [K06634]
* MNAT1 (102746149): CDK-activating kinase assembly factor MAT1 [K10842]
* ERCC3 (102727763): general transcription and DNA repair factor IIH helicase subunit XPB [K10843; EC 5.6.2.4]
* ERCC2 (102733583): general transcription and DNA repair factor IIH helicase subunit XPD [K10844; EC 5.6.2.3]
* GTF2H5 (102734585): TFIIH basal transcription factor complex TTD-A subunit [K10845]
* TAF9 (102739394): transcription initiation factor TFIID subunit 9 [K14535]
* TAF8 (102745331): transcription initiation factor TFIID subunit 8 [K14649]
* TAF3 (102736286): transcription initiation factor TFIID subunit 3 [K14650]
* TAF15 (102726995): transcription initiation factor TFIID subunit 15 [K14651]
